EMBL GEMs Porphyrobacter sanguineus DSM 11032: Threonine and Lysine Metabolism
Organism: Porphyrobacter sanguineus DSM 11032
13 reactions and 15 genes.
The model file names no subsystems; reactions are grouped by the subsystem or pathway that their identifiers have in BiGG, VMH, KEGG or MetaCyc, so a group may be only a fragment of its pathway.

1. Aspartate kinase (ASPK), EC 2.7.2.4
   L-Aspartate + ATP <=> 4-Phospho-L-aspartate + ADP  (cytosol)
   Genes: WP_072673108.1

2. Aspartate-semialdehyde dehydrogenase (ASAD), EC 1.2.1.11
   L-Aspartate 4-semialdehyde + Nicotinamide adenine dinucleotide phosphate + Phosphate <=> 4-Phospho-L-aspartate + H+ + Nicotinamide adenine dinucleotide phosphate - reduced  (cytosol)
   Genes: WP_072674284.1

3. L-allo-threonine dehydrogenase (ATHRDHr), EC 1.1.1.381
   L-Allo-threonine + Nicotinamide adenine dinucleotide phosphate <=> L-2-Amino-3-oxobutanoate + H+ + Nicotinamide adenine dinucleotide phosphate - reduced  (cytosol)

4. Homoserine dehydrogenase (NADPH) (HSDy), EC 1.1.1.3
   L-Homoserine + Nicotinamide adenine dinucleotide phosphate <=> L-Aspartate 4-semialdehyde + H+ + Nicotinamide adenine dinucleotide phosphate - reduced  (cytosol)
   Genes: WP_072675310.1

5. Dihydrodipicolinate synthase (DHDPS)
   L-Aspartate 4-semialdehyde + Pyruvate => 2,3-Dihydrodipicolinate + H+ + 2 H2O  (cytosol)
   Genes: WP_072673900.1 or WP_072674986.1

6. Dihydrodipicolinate reductase (NADPH) (DHDPRy), EC 1.3.1.26
   2,3-Dihydrodipicolinate + H+ + Nicotinamide adenine dinucleotide phosphate - reduced => Nicotinamide adenine dinucleotide phosphate + 2,3,4,5-Tetrahydrodipicolinate  (cytosol)
   Genes: WP_072674215.1

7. Tetrahydrodipicolinate succinylase (THDPS), EC 2.3.1.117
   H2O + Succinyl-CoA + 2,3,4,5-Tetrahydrodipicolinate => Coenzyme A + N-Succinyl-2-L-amino-6-oxoheptanedioate  (cytosol)
   Genes: WP_072674711.1

8. Succinyldiaminopimelate transaminase (SDPTA), EC 2.6.1.17
   2-Oxoglutarate + N-Succinyl-LL-2,6-diaminoheptanedioate <=> L-Glutamate + N-Succinyl-2-L-amino-6-oxoheptanedioate  (cytosol)
   Genes: WP_072674198.1

9. Homoserine kinase (HSK), EC 2.7.1.39
   ATP + L-Homoserine => ADP + H+ + O-Phospho-L-homoserine  (cytosol)
   Genes: WP_072674025.1

10. Threonine synthase (THRS), EC 4.2.3.1
   H2O + O-Phospho-L-homoserine => Phosphate + L-Threonine  (cytosol)
   Genes: WP_072672790.1

11. Succinyl-diaminopimelate desuccinylase (SDPDS), EC 3.5.1.18
   H2O + N-Succinyl-LL-2,6-diaminoheptanedioate => LL-2,6-Diaminoheptanedioate + Succinate  (cytosol)
   Genes: WP_072674116.1 or WP_072675386.1

12. Diaminopimelate epimerase (DAPE), EC 5.1.1.7
   LL-2,6-Diaminoheptanedioate <=> Meso-2,6-Diaminoheptanedioate  (cytosol)
   Genes: WP_084662502.1

13. Diaminopimelate decarboxylase (DAPDC), EC 4.1.1.20
   Meso-2,6-Diaminoheptanedioate + H+ => CO2 + L-Lysine  (cytosol)
   Genes: WP_072672692.1 or WP_072673547.1

Genes: WP_072674284.1, WP_072673108.1, WP_072672692.1, WP_072673547.1, WP_084662502.1, WP_072674215.1, WP_072673900.1, WP_072674986.1, WP_072675310.1, WP_072674025.1, WP_072674116.1, WP_072675386.1, WP_072674198.1, WP_072674711.1, WP_072672790.1